Pathway: Glutathione metabolism - Mytilus californianus (California mussel)
KEGG pathway mcaf00480
Organism: Mytilus californianus (California mussel) (Eukaryotes > Animals > other Protostomes > Mollusks)
The steps and any description are KEGG's general ones. This genome's genes are matched to them by orthology.
Class: Metabolism > Metabolism of other amino acids

## Glutathione biosynthesis, glutamate => glutathione (module M00118, complete in this genome)
(1) L-Glutamate => gamma-L-Glutamyl-L-cysteine. ATP + L-Glutamate + L-Cysteine <=> ADP + Orthophosphate + gamma-L-Glutamyl-L-cysteine (R00894, EC 6.3.2.2). Catalysed by glutamate---cysteine ligase catalytic subunit: 127715761; glutamate---cysteine ligase regulatory subunit: 127729496.
(2) gamma-L-Glutamyl-L-cysteine => Glutathione. ATP + gamma-L-Glutamyl-L-cysteine + Glycine <=> ADP + Orthophosphate + Glutathione (R00497, EC 6.3.2.3). Catalysed by glutathione synthase: 127702629.

## Further reactions
* gamma-L-Glutamyl-L-cysteine => L-Cysteine + 5-Oxoproline. gamma-L-Glutamyl-L-cysteine <=> 5-Oxoproline + L-Cysteine (R02743, EC 4.3.2.9). Catalysed by gamma-glutamylcyclotransferase: 127701431.
* 5-Oxoproline => L-Glutamate. ATP + 5-Oxoproline + 2 H2O <=> ADP + Orthophosphate + L-Glutamate (R00251, EC 3.5.2.9). Catalysed by 5-oxoprolinase (ATP-hydrolysing): 127701135.
* NADPH + Glutathione disulfide => NADP+ + Glutathione. 2 Glutathione + NADP+ <=> Glutathione disulfide + NADPH + H+ (R00115, EC 1.8.1.7). Catalysed by glutathione reductase (NADPH): 127737828.
* Glutathione => Glutathione disulfide. Hydrogen peroxide + 2 Glutathione <=> Glutathione disulfide + 2 H2O (R00274, EC 1.11.1.9). Catalysed by glutathione peroxidase: 127702000, 127708719, 127710257, 127723314, 127732733.
* Glutathione => Cys-Gly + L-Glutamate. Glutathione + H2O <=> Cys-Gly + L-Glutamate (R00494, EC 3.4.19.13). Catalysed by gamma-glutamyltranspeptidase / glutathione hydrolase: 127708386; gamma-glutamyltranspeptidase / glutathione hydrolase / leukotriene-C4 hydrolase: 127700743, 127710635, 127721062, 127721065.
* Cys-Gly => Glycine + L-Cysteine. Cys-Gly + H2O <=> L-Cysteine + Glycine (R00899, EC 3.4.11.1, 3.4.11.2). Catalysed by leucyl aminopeptidase: 127735375; aminopeptidase N: 127721443, 127732474; cytosol aminopeptidase: 127735994.
* Glutathione + L-Amino acid => (5-L-Glutamyl)-L-amino acid + Cys-Gly. Glutathione + L-Amino acid <=> Cys-Gly + (5-L-Glutamyl)-L-amino acid (R01262, EC 2.3.2.2). Catalysed by gamma-glutamyltranspeptidase / glutathione hydrolase: 127708386; gamma-glutamyltranspeptidase / glutathione hydrolase / leukotriene-C4 hydrolase: 127700743, 127710635, 127721062, 127721065.
* (5-L-Glutamyl)-L-amino acid <=> 5-Oxoproline + L-Amino acid (R03749, EC 4.3.2.9). Catalysed by gamma-glutamylcyclotransferase: 127701431.
* Glutathione => Glutathione disulfide. Insulin + 2 Glutathione <=> Reduced insulin + Glutathione disulfide (R02824, EC 1.8.4.2). Catalysed by protein-disulfide reductase (glutathione): 127727052.
* Glutathione => Glutathione disulfide. Lipid hydroperoxide + 2 Glutathione <=> Lipid + Glutathione disulfide + 2 H2O (R03167, EC 1.11.1.12). Catalysed by phospholipid-hydroperoxide glutathione peroxidase: 127714052.
* RX + Glutathione => R-S-Glutathione. RX + Glutathione <=> Halide + R-S-Glutathione (R03522, EC 2.5.1.18). Catalysed by glutathione S-transferase: 127700458, 127700461, 127701102, 127701103, 127702588, 127704534, 127707068, 127707100, 127710580, 127710988, 127712487, 127721228, 127724375, 127725610; prostaglandin-H2 D-isomerase / glutathione transferase: 127707116, 127710029, 127719340, 127719946; glutathione S-transferase kappa 1: 127700191, 127703953, 127720318; glutathione S-transferase P: 127724605.
* R-S-Glutathione => R-S-Cysteinylglycine + L-Glutamate. R-S-Glutathione + H2O <=> R-S-Cysteinylglycine + L-Glutamate (R03916, EC 2.3.2.2). Catalysed by gamma-glutamyltranspeptidase / glutathione hydrolase: 127708386; gamma-glutamyltranspeptidase / glutathione hydrolase / leukotriene-C4 hydrolase: 127700743, 127710635, 127721062, 127721065.
* R-S-Cysteinylglycine => S-Substituted L-cysteine + Glycine. R-S-Cysteinylglycine + H2O <=> S-Substituted L-cysteine + Glycine (R04951, EC 3.4.11.1, 3.4.11.2). Catalysed by leucyl aminopeptidase: 127735375; aminopeptidase N: 127721443, 127732474; cytosol aminopeptidase: 127735994.
* Glutathione => Glutathione disulfide. Protein dithiol + Glutathione disulfide <=> Protein disulfide + 2 Glutathione (R03915, EC 1.8.4.2). Catalysed by protein-disulfide reductase (glutathione): 127727052.
* Glutathione <=> Cys-Gly + 5-Oxoproline (R11861, EC 4.3.2.7). Catalysed by glutathione-specific gamma-glutamylcyclotransferase: 127698362, 127698620.
* Glutathione => Glutathione disulfide. 2 Glutathione + ROOH <=> Glutathione disulfide + H2O + ROH (R12578, EC 1.11.1.27). Catalysed by peroxiredoxin 6: 127730295.
* Tryparedoxin => Tryparedoxin disulfide. 2'-Deoxyribonucleoside diphosphate + Tryparedoxin disulfide + H2O <=> Ribonucleoside diphosphate + Tryparedoxin (R08363, EC 1.17.4.1). Catalysed by ribonucleoside-diphosphate reductase subunit M1: 127716728; ribonucleoside-diphosphate reductase subunit M2: 127712336.
* Trypanothione => Trypanothione disulfide. 2'-Deoxyribonucleoside diphosphate + Trypanothione disulfide + H2O <=> Ribonucleoside diphosphate + Trypanothione (R08364, EC 1.17.4.1). Catalysed by ribonucleoside-diphosphate reductase subunit M1: 127716728; ribonucleoside-diphosphate reductase subunit M2: 127712336.
* NADP+ => NADPH. Isocitrate + NADP+ <=> 2-Oxoglutarate + CO2 + NADPH + H+ (R00267, EC 1.1.1.42). Catalysed by isocitrate dehydrogenase: 127704620, 127723310.
* NADP+ => NADPH. 6-Phospho-D-gluconate + NADP+ <=> D-Ribulose 5-phosphate + CO2 + NADPH + H+ (R01528, EC 1.1.1.44). Catalysed by 6-phosphogluconate dehydrogenase: 127719806.
* NADP+ => NADPH. beta-D-Glucose 6-phosphate + NADP+ <=> D-Glucono-1,5-lactone 6-phosphate + NADPH + H+ (R02736, EC 1.1.1.363, 1.1.1.49). Catalysed by glucose-6-phosphate 1-dehydrogenase: 127723551.
* L-Ornithine => Putrescine. L-Ornithine <=> Putrescine + CO2 (R00670, EC 4.1.1.17). Catalysed by ornithine decarboxylase: 127706277, 127712224, 127715771, 127721997.
* Putrescine => Spermidine. S-Adenosylmethioninamine + Putrescine <=> 5'-Methylthioadenosine + Spermidine (R01920, EC 2.5.1.16). Catalysed by spermidine synthase: 127708899, 127712440, 127714376, 127719327.
* Cadaverine => Aminopropylcadaverine. S-Adenosylmethioninamine + Cadaverine <=> 5'-Methylthioadenosine + Aminopropylcadaverine (R08359, EC 2.5.1.16). Catalysed by spermidine synthase: 127708899, 127712440, 127714376, 127719327.

## Modules complete in this genome
* Glutathione biosynthesis, glutamate => glutathione (M00118)
